# RNA degradation - Alistipes onderdonkii subsp. vulgaris
KEGG pathway aok03018
Organism: Alistipes onderdonkii subsp. vulgaris (Prokaryotes > Bacteria > Bacteroidota > Alistipes)
The steps and any description are KEGG's general ones. This genome's genes are matched to them by orthology.
Class: Genetic Information Processing > Folding, sorting and degradation

Genes:
- eno (A3BBH6_17870): enolase [K01689; EC 4.2.1.11]
- pnp (A3BBH6_15150): polyribonucleotide nucleotidyltransferase [K00962; EC 2.7.7.8]
- A3BBH6_20310: hypothetical protein [K11927; EC 5.6.2.7]
- A3BBH6_01730: RNA helicase [K11927; EC 5.6.2.7]
- rnr (A3BBH6_19940): ribonuclease R [K12573; EC 3.1.13.1]
- A3BBH6_05280: RNA helicase [K05592; EC 5.6.2.7]
- A3BBH6_22110: ATP-dependent DNA helicase RecQ [K03654; EC 5.6.2.4]
- A3BBH6_22780: ATP-dependent DNA helicase RecQ [K03654; EC 5.6.2.4]
- A3BBH6_28240: hypothetical protein [K03628]
- rny (A3BBH6_07240): ribonuclease Y [K18682; EC 3.1.-.-]
- pfkA (A3BBH6_04960): ATP-dependent 6-phosphofructokinase [K00850; EC 2.7.1.11]
- dnaK (A3BBH6_24130): chaperone protein DnaK [K04043]
- groL (A3BBH6_18080): 60 kDa chaperonin [K04077; EC 5.6.1.7]
- A3BBH6_07570: tRNA nucleotidyltransferase [K00970; EC 2.7.7.19]
